Organism: Tarenaya hassleriana
Source: MapMan bin assignment (PLAZA 5.0)

Glucosinolate biosynthesis (31):
THA.LOC104803472, THA.LOC104803534, THA.LOC104803536, THA.LOC104803539, THA.LOC104803921, THA.LOC104804052, THA.LOC104804164, THA.LOC104806926, THA.LOC104806927, THA.LOC104807184, THA.LOC104807608, THA.LOC104807687, THA.LOC104808191, THA.LOC104808261, THA.LOC104808742, THA.LOC104812112, THA.LOC104812113, THA.LOC104812454, THA.LOC104813171, THA.LOC104815837, THA.LOC104816233, THA.LOC104816511, THA.LOC104819868, THA.LOC104819995, THA.LOC104821631,
THA.LOC104822955, THA.LOC104822956, THA.LOC104824129, THA.LOC104824879, THA.LOC104826183, THA.LOC104826241

Glucosinolate degradation (10):
THA.LOC104799060 THA.LOC104799176 THA.LOC104799177 THA.LOC104799180 THA.LOC104802626 THA.LOC104806960 THA.LOC104806961 THA.LOC104810929 THA.LOC104815120 THA.LOC104817954

MapMan bin: Clade-specific metabolism > Brassicaceae
Identifier: 30.1
Parent bin: Clade-specific metabolism
Child terms with annotated genes: Clade-specific metabolism > Brassicaceae > glucosinolate biosynthesis (31); Clade-specific metabolism > Brassicaceae > glucosinolate degradation (10)
